Organism: Marchantia polymorpha
Source: MapMan bin assignment (MapMan store resource 538)

Anchor component Tim44 (1):
mapoly0070s0010

Chaperone component mtHSP70 (1):
mapoly0013s0060

Associated co-chaperone component Pam16 (1):
mapoly0085s0088

Associated co-chaperone component Pam18 (2):
mapoly0226s0002 mapoly0034s0032

MapMan bin: Protein translocation > mitochondrion > inner mitochondrion membrane TIM translocation system > accessory PAM module
Identifier: 23.2.2.6
Parent bin: Protein translocation > mitochondrion > inner mitochondrion membrane TIM translocation system
Child terms with annotated genes: Protein translocation > mitochondrion > inner mitochondrion membrane TIM translocation system > accessory PAM module > membrane anchor component Tim44 (1); Protein translocation > mitochondrion > inner mitochondrion membrane TIM translocation system > accessory PAM module > chaperone component mtHSP70 (1); Protein translocation > mitochondrion > inner mitochondrion membrane TIM translocation system > accessory PAM module > associated co-chaperone component Pam16 (1); Protein translocation > mitochondrion > inner mitochondrion membrane TIM translocation system > accessory PAM module > associated co-chaperone component Pam18 (2)
